Abacavir transmembrane transport

Organism: Xenopus tropicalis
Source: Reactome R-XTR-2161517; GO: purine-containing compound transmembrane transport (GO:0072530)

Inferred computationally, by protein orthology, from the curated human pathway; names of forms and residue numbers follow that pathway's proteins.

Parent pathway: Abacavir ADME

PMID: 17437964, 17709369, 20103563

Steps:

Step 1. abacavir [extracellular] => abacavir [cytosol]
Equation: abacavir [extracellular region] -> abacavir [cytosol]
Enzyme or catalyst: slc22a2(1-554) [plasma membrane], transmembrane transporter activity
Where:
  abacavir = abacavir [Guide to Pharmacology:11152]
PMID: 19141712, 20103563
Leads on, in another pathway, to: Oxidation of abacavir to abacavir 5'-carboxylate (in Abacavir metabolism)

Members (1): slc22a2